Organism: Euzebya pacifica DY32-46, genome GCF_003344865.1 (Actinomycetota); 3 of 5 orthologous groups of one pathway present.

- XapA, Purine nucleoside phosphorylase (COG0005; EC 2.4.2.1): DVS28_RS04880 (WP_114590462.1, 269 aa), DVS28_RS19605 (WP_216826163.1, 272 aa)
- Apt, Adenine/guanine phosphoribosyltransferases (COG0503; EC 2.4.2.7): DVS28_RS08360 (WP_114591052.1, 169 aa)
- HptA, Hypoxanthine-guanine phosphoribosyltransferase (COG0634; EC 2.4.2.8): DVS28_RS20200 (WP_114593074.1, 185 aa)
Not found in this genome: DeoD (COG0813), Hpt1 (COG2236)

Pathway or system: Purine salvage.
